Target: ST8SIA3
Organism: Homo sapiens
Evidence: text mining, prediction, high-throughput screens or automatic expansion of pathway diagrams; not curated as such by hand
Identifier: O43173
Protein name: Alpha-N-acetylneuraminate alpha-2,8-sialyltransferase ST8SIA3

Text-mined or predicted regulation:
Transcription factors without a cited paper, each regulates transcription of ST8SIA3: EGR1, RUNX1 [PAZAR, DoRothEA confidence D]; REST [ENCODE-proximal]